# Cell cycle organisation > mitosis and meiosis > metaphase to anaphase transition > Anaphase-Promoting Complex/Cyclosome (APC/C)-dependent ubiquitination > APC/C E3 ubiquitin protein ligase complex

Organism: Carpinus fangiana
Source: MapMan bin assignment (PLAZA 5.0)

Cell cycle organisation > mitosis and meiosis > metaphase to anaphase transition > Anaphase-Promoting Complex/Cyclosome (APC/C)-dependent ubiquitination > APC/C E3 ubiquitin protein ligase complex > platform subcomplex (3):
Cfa001305 Cfa000358 Cfa023356

Cell cycle organisation > mitosis and meiosis > metaphase to anaphase transition > Anaphase-Promoting Complex/Cyclosome (APC/C)-dependent ubiquitination > APC/C E3 ubiquitin protein ligase complex > arc lamp subcomplex (8):
- Cfa003198
- Cfa011406
- Cfa015360
- Cfa019062
- Cfa019555
- Cfa022856
- Cfa023754
- Cfa023795

Cell cycle organisation > mitosis and meiosis > metaphase to anaphase transition > Anaphase-Promoting Complex/Cyclosome (APC/C)-dependent ubiquitination > APC/C E3 ubiquitin protein ligase complex > catalytic core subcomplex (2):
- Cfa008953
- Cfa022061

Identifier: 13.3.3.1.1
Parent bin: Cell cycle organisation > mitosis and meiosis > metaphase to anaphase transition > Anaphase-Promoting Complex/Cyclosome (APC/C)-dependent ubiquitination
Child terms with annotated genes: Cell cycle organisation > mitosis and meiosis > metaphase to anaphase transition > Anaphase-Promoting Complex/Cyclosome (APC/C)-dependent ubiquitination > APC/C E3 ubiquitin protein ligase complex > platform subcomplex (3); Cell cycle organisation > mitosis and meiosis > metaphase to anaphase transition > Anaphase-Promoting Complex/Cyclosome (APC/C)-dependent ubiquitination > APC/C E3 ubiquitin protein ligase complex > arc lamp subcomplex (8); Cell cycle organisation > mitosis and meiosis > metaphase to anaphase transition > Anaphase-Promoting Complex/Cyclosome (APC/C)-dependent ubiquitination > APC/C E3 ubiquitin protein ligase complex > catalytic core subcomplex (2)
